Oxidoreductases: acting on the aldehyde or oxo group of donors (EC 1.2) in the metabolic network seed_Opt243277_1 of Vibrio cholerae serotype O1 (strain ATCC 39315 / El Tor Inaba N16961)

- glycolaldehyde:NAD+ oxidoreductase (rxn00979): NADH + 2 H(+) + glycolate <=> NAD(+) + glycolaldehyde + H2O [cytoplasm]. EC 1.2.1.3, 1.2.1.21, 1.2.1.19, 1.2.1.5
- D-Glyceraldehyde:NAD+ oxidoreductase (rxn01286): (R)-glycerate + NADH + 2 H(+) <=> NAD(+) + D-glyceraldehyde + H2O [cytoplasm]. Genes: peg.1794 or peg.3790. EC 1.2.1.3
- (S)-1-pyrroline-5-carboxylate:NAD+ oxidoreductase (rxn00503): NADH + H(+) + L-glutamate <=> (S)-1-pyrroline-5-carboxylate + NAD(+) + 2 H2O [cytoplasm]. Genes: peg.3865. EC 1.2.1.88
- pyruvate:thiamin diphosphate acetaldehydetransferase (decarboxylating) (rxn00011): H(+) + pyruvate + thiamine diphosphate => CO2 + 2-(1-hydroxyethyl)thiamine diphosphate [cytoplasm]. Genes: peg.1571 or peg.2385 or (peg.2452 and peg.2453) or (peg.30 and peg.31). EC 1.2.4.1, 2.2.1.6, 4.1.1.1
- L-Glutamate 5-semialdehyde:NAD+ oxidoreductase (rxn00183): L-glutamate 5-semialdehyde + NAD(+) + H2O <=> NADH + 2 H(+) + L-glutamate [cytoplasm]. Genes: peg.3865. EC 1.2.1.88
- N-succinyl-L-glutamate 5-semialdehyde:NAD+ oxidoreductase (rxn03422): NADH + N-succinyl-L-glutamate + 2 H(+) <=> NAD(+) + N-succinyl-L-glutamate 5-semialdehyde + H2O [cytoplasm]. Genes: peg.2585. EC 1.2.1.71
- Succinate-semialdehyde:NADP+ oxidoreductase (rxn00509): NADP(+) + succinate semialdehyde + H2O <=> NADPH + 2 H(+) + succinate [cytoplasm]. Genes: peg.1722. EC 1.2.1.79, 1.2.1.16
- R00621 (rxn00441): 2-oxoglutarate + 5 H(+) + thiamine diphosphate => CO2 + 3-carboxy-1-hydroxypropylthiamine diphosphate [cytoplasm]. Genes: peg.2060. EC 1.2.4.2
- pyruvate ferredoxin oxidoreductase (rxn05938): acetyl-CoA + CO2 + a reduced ferredoxin [iron-sulfur] cluster <=> CoA + an oxidized ferredoxin [iron-sulfur] cluster + pyruvate [cytoplasm]. Genes: peg.3262. EC 1.2.7.1
- R07602 (rxn07433): (R)-lipoamide + 3-Methyl-1-hydroxybutyl-ThPP <=> thiamine diphosphate + [Dihydrolipoyllysine-residue (2-methylpropanoyl)transferase] S-(3-methylbutanoyl)dihydrolipoyllysine [cytoplasm]. EC 1.2.4.4
- L-glutamate-semialdehyde: NADP+ oxidoreductase(L-glutamyl-tRNA(Glu)-forming) (rxn06591): NADP(+) + (S)-4-amino-5-oxopentanoate + a tRNAglu <=> NADPH + L-Glutamyl-tRNA-Glu [cytoplasm]. Genes: peg.2152. EC 1.2.1.70
- R07601 (rxn07432): 4 H(+) + thiamine diphosphate + 4-methyl-2-oxopentanoate => CO2 + 3-Methyl-1-hydroxybutyl-ThPP [cytoplasm]. EC 1.2.4.4
- R03270 (rxn02342): (R)-lipoamide + 2-(1-hydroxyethyl)thiamine diphosphate <=> thiamine diphosphate + (R)-S(6)-acetyldihydrolipoamide [cytoplasm]. Genes: peg.2385. EC 1.2.4.1
- R03316 (rxn02376): (R)-lipoamide + 3-carboxy-1-hydroxypropylthiamine diphosphate <=> S-succinyl-dihydrolipoamide + 4 H(+) + thiamine diphosphate [cytoplasm]. Genes: peg.2060. EC 1.2.4.2
- (S)-2-Amino-6-oxohexanoate hydro-lyase (spontaneous) (rxn01664): (S)-2-amino-6-oxohexanoate => H(+) + L-1-piperideine-6-carboxylate + H2O [cytoplasm]. EC 1.2.1.31, 1.4.1.18
- Imidazole acetaldehyde:NAD+ oxidoreductase (rxn02853): NADH + 2 H(+) + imidazole-4-acetate <=> NAD(+) + imidazole-4-acetaldehyde + H2O [cytoplasm]. Genes: peg.1794 or peg.3790. EC 1.2.1.3
- acetaldehyde:NAD+ oxidoreductase (CoA-acetylating) (rxn00171): acetyl-CoA + NADH + H(+) <=> CoA + NAD(+) + acetaldehyde [cytoplasm]. Genes: peg.248 or peg.2008. EC 1.2.1.10
- D-glyceraldehyde-3-phosphate:NAD+ oxidoreductase (phosphorylating) (rxn00781): (2R)-3-phospho-glyceroyl phosphate + NADH + H(+) => NAD(+) + D-glyceraldehyde 3-phosphate + phosphate [cytoplasm]. Genes: peg.1055 or peg.1975. EC 1.2.1.12, 1.2.1.59
- D-glyceraldehyde-3-phosphate:NADP+ oxidoreductase (phosphorylating) (rxn00782): (2R)-3-phospho-glyceroyl phosphate + NADPH + H(+) => NADP(+) + D-glyceraldehyde 3-phosphate + phosphate [cytoplasm]. Genes: peg.4367. EC 1.2.1.59
- 4-Aminobutyraldehyde:NAD+ oxidoreductase (rxn01459): NADP(+) + 4-aminobutanal + H2O <=> NADPH + 4-aminobutanoate + 2 H(+) [cytoplasm]. Genes: peg.1794 or peg.3790. EC 1.2.1.19, 1.2.1.3
- 4-aminobutanal:NAD+ 1-oxidoreductase (rxn01851): NADH + 4-aminobutanoate + 2 H(+) <=> NAD(+) + 4-aminobutanal + H2O [cytoplasm]. Genes: peg.1794 or peg.3790. EC 1.2.1.19, 1.2.1.3
- N-acetyl-L-glutamate-5-semialdehyde:NADP+ 5-oxidoreductase (phosphrylating) (rxn02465): NADPH + N-acetyl-L-glutamyl 5-phosphate + H(+) => N-acetyl-L-glutamate 5-semialdehyde + NADP(+) + phosphate [cytoplasm]. Genes: peg.3994. EC 1.2.1.38
- Acetaldehyde:NAD+ oxidoreductase (rxn00506): NADH + 2 H(+) + acetate <=> NAD(+) + acetaldehyde + H2O [cytoplasm]. Genes: peg.1794 or peg.3790. EC 1.2.1.3, 1.2.1.19, 1.2.1.36, 1.2.1.5
- L-Aspartate-4-semialdehyde:NADP+ oxidoreductase (phosphorylating) (rxn01643): 4-phospho-L-aspartate + NADPH + H(+) => NADP(+) + L-aspartate 4-semialdehyde + phosphate [cytoplasm]. Genes: peg.4037 or peg.2011. EC 1.2.1.11
- D-erythrose 4-phosphate:NAD+ oxidoreductase (rxn01331): NADH + 4-phospho-D-erythronate + 2 H(+) <=> NAD(+) + D-erythrose 4-phosphate + H2O [cytoplasm]. Genes: peg.1055 or peg.1975 or peg.4078. EC 1.2.1.72
- L-glutamate-5-semialdehyde:NADP+ 5-oxidoreductase (phosphorylating) (rxn02373): L-glutamyl 5-phosphate + NADPH + H(+) => L-glutamate 5-semialdehyde + NADP(+) + phosphate [cytoplasm]. Genes: peg.2245. EC 1.2.1.41
